Organism: Kocuria tytonicola. Proteins placed by automatic annotation (unreviewed entries).

Member: pyridoxal 5'-phosphate synthase (glutamine hydrolyzing) (EC 4.3.3.6). Genes: pdxS (EAE32_01885, A0A3L9L5R6)
  aldehydo-D-ribose 5-phosphate + D-glyceraldehyde 3-phosphate + L-glutamine = pyridoxal 5'-phosphate + L-glutamate + phosphate + 3 H2O + H(+) [RHEA:31507]
Member: pyridoxal 5'-phosphate synthase (glutamine hydrolyzing) (EC 4.3.3.6); glutaminase (EC 3.5.1.2). Genes: pdxT (EAE32_01880, A0A3L9L9R0)
  aldehydo-D-ribose 5-phosphate + D-glyceraldehyde 3-phosphate + L-glutamine = pyridoxal 5'-phosphate + L-glutamate + phosphate + 3 H2O + H(+) [RHEA:31507]
  L-glutamine + H2O = L-glutamate + NH4(+) [RHEA:15889]

Pathway: pyridoxal 5'-phosphate biosynthesis (cofactor biosynthesis) in Kocuria tytonicola.
